Isopentenyl diphosphate biosynthesis via DXP pathway in Centella asiatica

Class: Isoprenoid biosynthesis. Proteins placed by automatic annotation (unreviewed entries).

Sub-pathway: isopentenyl diphosphate from 1-deoxy-D-xylulose 5-phosphate
Step 1 of 6: 1-deoxy-D-xylulose-5-phosphate reductoisomerase (EC 1.1.1.267). Genes: DXR (A0A0A6Z621)
  2-C-methyl-D-erythritol 4-phosphate + NADP(+) = 1-deoxy-D-xylulose 5-phosphate + NADPH + H(+) [RHEA:13717]
